Regulation of expression of SLITs and ROBOs

Organism: Mus musculus
Source: Reactome R-MMU-9010553

Inferred computationally, by protein orthology, from the curated human pathway; names of forms and residue numbers follow that pathway's proteins.

Parent pathway: Signaling by ROBO receptors

PMID: 23217742, 18701067, 27819291, 20071533, 22457488, 25242263, 24012004, 21729787, 19258013, 18547144, 20696379, 19706539

Steps (the source gives no order):

Step 1: SLIT2 binds Dystroglycan
Inputs: SLIT2 [extracellular region] + Dystroglycan [plasma membrane]
Outputs: SLIT2:Dystroglycan [plasma membrane]
Where:
  Dystroglycan = complex of DAG1(30-653), DAG1(654-895)
  SLIT2:Dystroglycan = complex of SLIT2, Dystroglycan
PMID: 23217742

Step 2: USP33 deubiquitinates ROBO1
Inputs: PolyUb-ROBO1 [plasma membrane] + H2O [cytosol]
Outputs: ROBO1 [plasma membrane] + 3 ubiquitin [cytosol]
Enzyme or catalyst: USP33 [cytosol], cysteine-type deubiquitinase activity (EC 3.4.19.12)
Where:
  PolyUb-ROBO1: with ubiquitinylated lysine
  ubiquitin = any of Ubiquitin (Uba52), Ubiquitin (Ubb 1), Ubiquitin (Pps27a) (Rps27a), Rps27a(77-152), Ubiquitin (Ubc 1), Ubiquitin (Ubc 2), Ubiquitin (Ubc 3), Ubiquitin related 1 (Ubc r1), Ubiquitin (Ubc 4), Ubiquitin (Ubc 5), Ubiquitin (Ubc 6), Ubiquitin (Ubc 7), Ubiquitin (Ubc 8)
PMID: 25242263, 19706539

Members (8): Dag1, Robo1, Rps27a, Slit2, Uba52, Ubb, Ubc, Usp33